Organism: Crocosphaera subtropica ATCC 51142, genome GCF_000017845.1 (Cyanobacteriota); 3 of 4 orthologous groups of one pathway present.

- SerA, Phosphoglycerate dehydrogenase (COG0111; EC 1.1.1.95): CCE_RS10125 (WP_009546886.1, 525 aa)
- SerB, Phosphoserine phosphatase (COG0560; EC 3.1.3.3): CCE_RS07405 (WP_243397394.1, 309 aa)
- GlyA, Glycine/serine hydroxymethyltransferase (COG0112; EC 2.1.2.1): CCE_RS18650 (WP_009547217.1, 427 aa)
Not found in this genome: SerC (COG1932)

Pathway or system: Serine biosynthesis.
